L-proline biosynthesis in Sporocytophaga myxococcoides

Class: Amino-acid biosynthesis. Proteins placed by automatic annotation (unreviewed entries).

Sub-pathway: L-proline from L-glutamate 5-semialdehyde
Step 1 of 1: pyrroline-5-carboxylate reductase (EC 1.5.1.2). Genes: proC (MYP_2318, A0A098LDR1)
  L-proline + NAD(+) = (S)-1-pyrroline-5-carboxylate + NADH + 2 H(+) [RHEA:14105]
  L-proline + NADP(+) = (S)-1-pyrroline-5-carboxylate + NADPH + 2 H(+) [RHEA:14109]

Not placed at a step:
Other members. Genes: MYP_1258 (A0A098LAT0)
